A KEGG organism pathway
Organism: Candidatus Nitrosotenuis sp. DW1 (Prokaryotes > Archaea > Nitrososphaerota > Nitrosotenuis)
Projected from a reference pathway through KEGG orthologs, so not all of it need apply to this organism.

Genes
- DSQ19_01545: DNA repair protein [K03660; EC 3.2.2.-, 4.2.99.18]
- DSQ19_10220: DNA lyase [K10773; EC 3.2.2.-, 4.2.99.18]
- DSQ19_06180: DNA-3-methyladenine glycosylase [K03652; EC 3.2.2.21]
- pcn (DSQ19_00220): proliferating cell nuclear antigen (pcna) [K04802]
- DSQ19_04035: flap endonuclease-1 [K04799; EC 3.1.-.-]
- DSQ19_06060: ATP-dependent DNA ligase [K10747; EC 6.5.1.1, 6.5.1.6, 6.5.1.7]
- DSQ19_10435: DNA-3-methyladenine glycosylase 2 family protein [K01247; EC 3.2.2.21]
- DSQ19_09185: DNA-3-methyladenine glycosylase I [K01246; EC 3.2.2.20]
- DSQ19_06175: uracil-DNA glycosylase [K21929; EC 3.2.2.27]
- DSQ19_10160: uracil-DNA glycosylase [K21929; EC 3.2.2.27]
- DSQ19_10130: endonuclease [K01151; EC 3.1.21.2]
- DSQ19_08500: single-stranded DNA exonuclease RecJ [K07462; EC 3.1.-.-]

This pathway is Base excision repair - Candidatus Nitrosotenuis sp. DW1.
KEGG pathway niu03410
Class: Genetic Information Processing > Replication and repair
